Organism: Salinisphaera shabanensis E1L3A. Proteins placed by automatic annotation (unreviewed entries).

Sub-pathway: UDP-N-acetyl-alpha-D-glucosamine from N-acetyl-alpha-D-glucosamine 1-phosphate
Step 1 of 1: UDP-N-acetylglucosamine diphosphorylase (EC 2.7.7.23); glucosamine-1-phosphate N-acetyltransferase (EC 2.3.1.157). Genes: glmU (SSPSH_002230, U2EKE6)
  N-acetyl-alpha-D-glucosamine 1-phosphate + UTP + H(+) = UDP-N-acetyl-alpha-D-glucosamine + diphosphate [RHEA:13509]
  alpha-D-glucosamine 1-phosphate + acetyl-CoA = N-acetyl-alpha-D-glucosamine 1-phosphate + CoA + H(+) [RHEA:13725]

Pathway: UDP-N-acetyl-alpha-D-glucosamine biosynthesis (nucleotide-sugar biosynthesis) in Salinisphaera shabanensis E1L3A.
